LPS core biosynthesis in Musicola paradisiaca Ech703

Class: Bacterial outer membrane biogenesis. Proteins placed by automatic annotation (unreviewed entries).

Member: ADP-glyceromanno-heptose 6-epimerase (EC 5.1.3.20). Genes: hldD (Dd703_0173, C6C6S2)
  ADP-D-glycero-beta-D-manno-heptose = ADP-L-glycero-beta-D-manno-heptose [RHEA:17577]
Member: D-glycero-beta-D-manno-heptose-7-phosphate kinase (EC 2.7.1.167); D-glycero-beta-D-manno-heptose 1-phosphate adenylyltransferase (EC 2.7.7.70). Genes: hldE (Dd703_0834, C6CAU4)
  D-glycero-beta-D-manno-heptose 7-phosphate + ATP = D-glycero-beta-D-manno-heptose 1,7-bisphosphate + ADP + H(+) [RHEA:27473]
  D-glycero-beta-D-manno-heptose 1-phosphate + ATP + H(+) = ADP-D-glycero-beta-D-manno-heptose + diphosphate [RHEA:27465]
Member: lipid IVA 3-deoxy-D-manno-octulosonic acid transferase (EC 2.4.99.12); (Kdo)-lipid IVA 3-deoxy-D-manno-octulosonic acid transferase (EC 2.4.99.13). Genes: Dd703_0165 (C6C6R4)
  lipid IVA (E. coli) + CMP-3-deoxy-beta-D-manno-octulosonate = alpha-Kdo-(2->6)-lipid IVA (E. coli) + CMP + H(+) [RHEA:28066]
  alpha-Kdo-(2->6)-lipid IVA (E. coli) + CMP-3-deoxy-beta-D-manno-octulosonate = alpha-Kdo-(2->4)-alpha-Kdo-(2->6)-lipid IVA (E. coli) + CMP + H(+) [RHEA:28062]
